Organism: Allium sativum
Source: MapMan bin assignment (PLAZA 5.0)

Component MAC5 (2):
Asa5G00164, Asa8G02679

Component Bud13 (2):
Asa4G00382 Asa3G04128

Component Prp17 (2):
Asa7G06892, Asa2G01926

Component SKIP/MAC6 (3):
Asa2G02063, Asa3G03676, Asa4G04738

Component MAC7 (1):
Asa2G01136

Component ISY1/MAC8 (1):
Asa4G01025

Component SYF1/MAC9 (1):
Asa5G02593

Component CRN/MAC10 (1):
Asa6G01517

Component SYF2 (10):
Asa0G02008, Asa1G01234, Asa1G01593, Asa2G03902, Asa2G05346, Asa2G05348, Asa2G07277, Asa4G02985, Asa6G06787, Asa7G04803

Component MOS2 (9):
Asa2G04712, Asa2G04713, Asa2G06765, Asa2G06766, Asa5G05570, Asa5G05571, Asa5G05572, Asa5G05573, Asa6G05239

Component Bud31 (2):
Asa1G01583, Asa5G05474

MapMan bin: RNA processing > pre-mRNA splicing > spliceosome-associated non-snRNP MOS4-associated complex (MAC) > associated components
Identifier: 16.2.5.2
Parent bin: RNA processing > pre-mRNA splicing > spliceosome-associated non-snRNP MOS4-associated complex (MAC)
Child terms with annotated genes: RNA processing > pre-mRNA splicing > spliceosome-associated non-snRNP MOS4-associated complex (MAC) > associated components > component MAC5 (2); RNA processing > pre-mRNA splicing > spliceosome-associated non-snRNP MOS4-associated complex (MAC) > associated components > component Bud13 (2); RNA processing > pre-mRNA splicing > spliceosome-associated non-snRNP MOS4-associated complex (MAC) > associated components > component Prp17 (2); RNA processing > pre-mRNA splicing > spliceosome-associated non-snRNP MOS4-associated complex (MAC) > associated components > component SKIP/MAC6 (3); RNA processing > pre-mRNA splicing > spliceosome-associated non-snRNP MOS4-associated complex (MAC) > associated components > component MAC7 (1); RNA processing > pre-mRNA splicing > spliceosome-associated non-snRNP MOS4-associated complex (MAC) > associated components > component ISY1/MAC8 (1); RNA processing > pre-mRNA splicing > spliceosome-associated non-snRNP MOS4-associated complex (MAC) > associated components > component SYF1/MAC9 (1); RNA processing > pre-mRNA splicing > spliceosome-associated non-snRNP MOS4-associated complex (MAC) > associated components > component CRN/MAC10 (1); RNA processing > pre-mRNA splicing > spliceosome-associated non-snRNP MOS4-associated complex (MAC) > associated components > component SYF2 (10); RNA processing > pre-mRNA splicing > spliceosome-associated non-snRNP MOS4-associated complex (MAC) > associated components > component MOS2 (9); RNA processing > pre-mRNA splicing > spliceosome-associated non-snRNP MOS4-associated complex (MAC) > associated components > component Bud31 (2)
